Nitrate reduction (denitrification) in Roseovarius bejariae

Class: Nitrogen metabolism. Proteins placed by automatic annotation (unreviewed entries).

Sub-pathway: dinitrogen from nitrate
Step 4 of 4: nitrous-oxide reductase (EC 1.7.2.4). Genes: nosZ (FDP25_10045, A0A844CXB7)
  N2 + 2 Fe(III)-[cytochrome c] + H2O = nitrous oxide + 2 Fe(II)-[cytochrome c] + 2 H(+) [RHEA:43108]
